Organism: Magnolia biondii
Source: MapMan bin assignment (PLAZA 5.0)

Genes assigned to this bin (1):
- MBI01_g09956_MAGBIO

MapMan bin: RNA processing > messenger ribonucleoparticle (mRNP) export > TREX-2 mRNP trafficking complex > component PCID2/Thp1
Identifier: 16.10.2.2
Parent bin: RNA processing > messenger ribonucleoparticle (mRNP) export > TREX-2 mRNP trafficking complex
